One subsystem of EMBL GEMs Thermodesulfatator indicus DSM 15286, a genome-scale metabolic model of Thermodesulfatator indicus DSM 15286: 10 reactions and 8 genes.
The model file names no subsystems; reactions are grouped by the subsystem or pathway that their identifiers have in BiGG, VMH, KEGG or MetaCyc, so a group may be only a fragment of its pathway.

1. Alanyl aminopeptidase (cys-gly), EC 3.4.13.18
   Cys-Gly + H2O -> L-Cysteine + Glycine  (cytosol)
   Genes: WP_013907496.1

2. Cysteine synthase  Thiosulfate, EC 2.5.1.47, 2.5.1.49, 4.2.99.8
   O-Acetyl-L-serine + Reduced thioredoxin + Thiosulfate <-> Acetate + L-Cysteine + H+ + Sulfite + Oxidized thioredoxin  (cytosol)

3. Cysteine desulfurase
   L-Cysteine -> L-Alanine + Sulfur  (cytosol)
   Genes: WP_013907496.1

4. Cysteine transaminase, EC 2.6.1.3
   2-Oxoglutarate + L-Cysteine <-> L-Glutamate + Mercaptopyruvate  (cytosol)
   Genes: WP_013907377.1

5. Sulfate adenyltransferase, EC 2.7.7.4
   ATP + GTP + H2O + Sulfate -> Adenosine 5'-phosphosulfate + GDP + Phosphate + Diphosphate  (cytosol)
   Genes: WP_013908065.1

6. Adenylyl-sulfate kinase, EC 2.7.1.25
   Adenosine 5'-phosphosulfate + ATP -> ADP + H+ + 3'-Phosphoadenylyl sulfate  (cytosol)
   Genes: WP_013907830.1 or WP_013908271.1

7. Phosphoadenylyl-sulfate reductase (thioredoxin), EC 1.8.4.8
   3'-Phosphoadenylyl sulfate + Reduced thioredoxin -> 2 H+ + Adenosine 3',5'-bisphosphate + Sulfite + Oxidized thioredoxin  (cytosol)
   Genes: WP_013907764.1

8. 3',5'-bisphosphate nucleotidase, EC 3.1.3.7
   H2O + Adenosine 3',5'-bisphosphate -> AMP + Phosphate  (cytosol)

9. Serine O-acetyltransferase, EC 2.3.1.30
   Acetyl-CoA + L-Serine <-> O-Acetyl-L-serine + CoA  (cytosol)
   Genes: WP_013907255.1

10. O-acetyl-L-serine sulfhydrylase, EC 2.5.1.47
   O-Acetyl-L-serine + Thiosulfate -> Acetate + S-Sulfo-L-cysteine  (cytosol)
   Genes: WP_013908409.1

Subsystem: Cysteine Metabolism